EMBL GEMs Brevundimonas abyssalis TAR 001: Arginine and proline metabolism
Organism: Brevundimonas abyssalis TAR 001
22 reactions and 15 genes.
The model file names no subsystems; reactions are grouped by the subsystem or pathway that their identifiers have in BiGG, VMH, KEGG or MetaCyc, so a group may be only a fragment of its pathway.

1. N-acetyl-g-glutamyl-phosphate reductase (AGPR), EC 1.2.1.38
   N-Acetyl-L-glutamate 5-semialdehyde + Nicotinamide adenine dinucleotide phosphate + Phosphate <-> N-Acetyl-L-glutamyl 5-phosphate + H+ + Nicotinamide adenine dinucleotide phosphate - reduced  (cytosol)
   Genes: WP_021697371.1

2. Aminopeptidase (pro-gly) (AMPTASEPG)
   H2O + L-Prolinylglycine -> Glycine + L-Proline  (cytosol)
   Genes: WP_045318607.1

3. Proline dehydrogenase (PROD2), EC 1.5.99.8
   Flavin adenine dinucleotide oxidized + L-Proline -> 1-Pyrroline-5-carboxylate + Flavin adenine dinucleotide reduced + H+  (cytosol)
   Genes: WP_021697103.1

4. 1-pyrroline-5-carboxylate dehydrogenase (P5CD), EC 1.5.1.12
   1-Pyrroline-5-carboxylate + 2 H2O + Nicotinamide adenine dinucleotide -> L-Glutamate + H+ + Nicotinamide adenine dinucleotide - reduced  (cytosol)
   Genes: WP_021697103.1

5. N-acetylglutamate synthase (ACGS), EC 2.3.1.1
   Acetyl-CoA + L-Glutamate -> N-Acetyl-L-glutamate + Coenzyme A + H+  (cytosol)
   Genes: WP_021696218.1

6. Acetylglutamate kinase (ACGK), EC 2.7.2.8
   N-Acetyl-L-glutamate + ATP -> N-Acetyl-L-glutamyl 5-phosphate + ADP  (cytosol)
   Genes: WP_045319121.1

7. Glutamate 5-kinase (GLU5K), EC 2.7.2.11
   ATP + L-Glutamate -> ADP + L-Glutamate 5-phosphate  (cytosol)
   Genes: WP_045319129.1

8. Glutamate-5-semialdehyde dehydrogenase (G5SD), EC 1.2.1.41
   L-Glutamate 5-phosphate + H+ + Nicotinamide adenine dinucleotide phosphate - reduced -> L-Glutamate 5-semialdehyde + Nicotinamide adenine dinucleotide phosphate + Phosphate  (cytosol)
   Genes: WP_081703478.1

9. L-glutamate 5-semialdehyde dehydratase (spontaneous) (G5SADs)
   L-Glutamate 5-semialdehyde -> 1-Pyrroline-5-carboxylate + H+ + H2O  (cytosol)
   Genes: none (spontaneous)

10. Carbamoyl-phosphate synthase (glutamine-hydrolysing) (CBPS), EC 6.3.5.5
   2 ATP + L-Glutamine + H2O + Bicarbonate -> 2 ADP + Carbamoyl phosphate + L-Glutamate + 2 H+ + Phosphate  (cytosol)
   Genes: WP_021697468.1

11. Ornithine carbamoyltransferase (OCBT), EC 2.1.3.3
   Carbamoyl phosphate + Ornithine <-> L-Citrulline + H+ + Phosphate  (cytosol)

12. Argininosuccinate synthase (ARGSS), EC 6.3.4.5
   L-Aspartate + ATP + L-Citrulline -> AMP + N(omega)-(L-Arginino)succinate + H+ + Diphosphate  (cytosol)
   Genes: WP_021697327.1

13. Argininosuccinate lyase (ARGSL), EC 4.3.2.1
   N(omega)-(L-Arginino)succinate <-> L-Arginine + Fumarate  (cytosol)
   Genes: WP_021698176.1

14. Arginine succinyltransferase (AST), EC 2.3.1.109
   L-Arginine + Succinyl-CoA -> Coenzyme A + H+ + N2-Succinyl-L-arginine  (cytosol)
   Genes: WP_021697231.1

15. Succinylarginine dihydrolase (SADH), EC 3.5.3.23
   2 H+ + 2 H2O + N2-Succinyl-L-arginine -> CO2 + 2 Ammonium + N2-Succinyl-L-ornithine  (cytosol)
   Genes: WP_021697228.1

16. Succinylornithine transaminase (SOTA), EC 2.6.1.81
   2-Oxoglutarate + N2-Succinyl-L-ornithine -> L-Glutamate + N2-Succinyl-L-glutamate 5-semialdehyde  (cytosol)
   Genes: WP_021697228.1

17. Succinylglutamic semialdehyde dehydrogenase (SGSAD), EC 1.2.1.71
   H2O + Nicotinamide adenine dinucleotide + N2-Succinyl-L-glutamate 5-semialdehyde -> 2 H+ + Nicotinamide adenine dinucleotide - reduced + N2-Succinyl-L-glutamate  (cytosol)
   Genes: WP_021697230.1

18. Succinylglutamate desuccinylase (SGDS), EC 3.5.1.96
   H2O + N2-Succinyl-L-glutamate -> L-Glutamate + Succinate  (cytosol)

19. N-acetylornithine deacetylase (NACODA)
   N-Acetyl-L-glutamate 5-semialdehyde + H2O -> Acetate + L-Glutamate 5-semialdehyde  (cytosol)

20. Ornithine Decarboxylase (ORNDC), EC 4.1.1.17
   H+ + Ornithine -> CO2 + Putrescine  (cytosol)
   Genes: WP_045318957.1

21. Succinate-semialdehyde dehydrogenase (NAD) (SSALx), EC 1.2.1.24
   H2O + Nicotinamide adenine dinucleotide + Succinic semialdehyde -> 2 H+ + Nicotinamide adenine dinucleotide - reduced + Succinate  (cytosol)
   Genes: WP_021696168.1

22. Succinate-semialdehyde dehydrogenase (NADP) (SSALy), EC 1.2.1.79
   H2O + Nicotinamide adenine dinucleotide phosphate + Succinic semialdehyde -> 2 H+ + Nicotinamide adenine dinucleotide phosphate - reduced + Succinate  (cytosol)
   Genes: WP_021696168.1